Pyridoxine 5'-phosphate biosynthesis in Arsenicibacter rosenii

Class: Cofactor biosynthesis. Proteins placed by automatic annotation (unreviewed entries).

Sub-pathway: pyridoxine 5'-phosphate from D-erythrose 4-phosphate
Step 5 of 5: pyridoxine 5'-phosphate synthase (EC 2.6.99.2). Genes: pdxJ (BLX24_18510, A0A1S2VG52)
  3-amino-2-oxopropyl phosphate + 1-deoxy-D-xylulose 5-phosphate = pyridoxine 5'-phosphate + phosphate + 2 H2O + H(+) [RHEA:15265]
